Pathway: DNA replication - Candidatus Portiera aleyrodidarum BT-B-HRs
KEGG pathway ply03030
Organism: Candidatus Portiera aleyrodidarum BT-B-HRs (Prokaryotes > Bacteria > other Gammaproteobacteria > Portiera)
The steps and any description are KEGG's general ones. This genome's genes are matched to them by orthology.
Class: Genetic Information Processing > Replication and repair

Genes
C530_120: Replicative DNA helicase [K02314; EC 5.6.2.3]
C530_168: DNA polymerase III alpha subunit [K02337; EC 2.7.7.7]
